dTDP-L-rhamnose biosynthesis

Organism: Ananas comosus
Source: PineappleCyc enzyme list, placed on PMN pathways by enzyme name (computationally predicted pathway/genome database)

Identifier: DTDPRHAMSYN-PWY
Pathway class: dTDP-sugar Biosynthesis
Evidence in the reference record: experimental

Summary (from the reference record of this pathway):
β-L-rhamnopyranose is a deoxysugar that functions as a building block of the glycan component of the lipopolysaccharide present in ECA, the enterobacterial common antigen, and of the O-antigens of many bacterial species [PMID 11114506, 14670712]. L-rhamnose is also a component of the plant cell wall pectic polysaccharides rhamnogalacturonan type I and rhamnogalacturonan type II and is present in diverse plant secondary metabolites including anthocyanins, flavonoids and triterpenoids. L-rhamnose has also been observed in archaebacteria. For example, it is the terminal saccharide of the tetrasaccharide attached to the surface (S)-layer glycoprotein Asn-498 of the halophilic archaeon Haloferax volcanii [PMID 22029420, 24194539, 24831810]. Some bacteria such as the actinomycete Saccharopolyspora spinosa also utilize β-L-rhamnopyranose as a component of secondary metabolites (see spinosyn A biosynthesis for an example) [PMID 11544225] [PMID 19126547]. Like most deoxysugars, β-L-rhamnopyranose is synthesized in the activated form of a nucleotide sugar - dTDP-β-L-rhamnose. However, at least in some plants, such as mung bean (Vigna radiata), both dTDP-β-L-rhamnose and UDP-β-L-rhamnose act as sugar donors for the rhamnosylation of flavonoids [PMID 13864832]. Biosynthesis starts with α-D-glucopyranose 1-phosphate, which is activated by dTTP and converted to dTDP-4-dehydro-6-deoxy-α-D-glucopyranose in two steps. The first enzyme of the pathway, RmlA (RfbA) (EC 2.7.7.24), catalyzes the transfer of a thymidylmonophosphate nucleotide to α-D-glucopyranose 1-phosphate [PMID 11053865]. The second enzyme, RmlB (EC 4.2.1.46), catalyzes the oxidation of the C4 hydroxyl group of the sugar, followed by dehydration [PMID 10666612, 11243820]. These two steps are common in the synthesis of many modified sugars used for O-antigen synthesis (see superpathway of dTDP-glucose-derived O-antigen building blocks biosynthesis). dTDP-4-dehydro-6-deoxy-α-D-glucopyranose is then converted to dTDP-4-dehydro-β-L-rhamnose by the action of RmlC (EC 5.1.3.13) [PMID 10089454, 10802738]. In most organisms this enzyme only participates in β-L-rhamnopyranose production, although in some streptomyces species it also participates in synthesis of dTDP-4-O-demethyl-β-L-noviose (see dTDP-4-O-demethyl-β-L-noviose biosynthesis) [PMID 15752721]. The final enzyme of this pathway, EC 1.1.1.133, dTDP-4-dehydrorhamnose reductase, reduces the carbon at the 4th position, resulting in β-L-rhamnopyranose [PMID 10666586]. The pathway is ubiquitous and highly conserved in both Gram-positive and Gram-negative bacteria. It is also found in plants, fungi, and lower eukaryotes [PMID 27009306]. The last two enzymatic activities (epimerase and reductase) are performed in plants by one bifunctional enzyme, NRS/ER [PMID 15020741].

Reaction steps:
1. D-glucopyranose 6-phosphate <=> α-D-glucopyranose 1-phosphate (EC 5.4.2.2; PHOSPHOGLUCMUT-RXN)
   enzyme: phosphoglucomutase, encoded by Aco008954, Aco029581, Aco018422, Aco017741
2. dTTP + α-D-glucopyranose 1-phosphate + H+ => dTDP-α-D-glucose + diphosphate (EC 2.7.7.24; DTDPGLUCOSEPP-RXN)
   no enzyme is linked to this step in the database
3. dTDP-α-D-glucose => H2O + dTDP-4-dehydro-6-deoxy-α-D-glucopyranose (EC 4.2.1.46; DTDPGLUCDEHYDRAT-RXN)
   enzyme: dTDP-glucose 4,6-dehydratase, encoded by Aco000683
4. dTDP-4-dehydro-6-deoxy-α-D-glucopyranose => dTDP-4-dehydro-β-L-rhamnose (EC 5.1.3.13; DTDPDEHYDRHAMEPIM-RXN)
   enzyme: dTDP-4-dehydrorhamnose 3,5-epimerase, encoded by Aco015551, Aco020525
5. dTDP-4-dehydro-β-L-rhamnose + NADPH + H+ => dTDP-β-L-rhamnose + NADP+ (EC 1.1.1.133; DTDPDEHYRHAMREDUCT-RXN)
   no enzyme is linked to this step in the database

Genes (7): Aco008954, Aco029581, Aco018422, Aco017741, Aco000683, Aco015551, Aco020525
